One subsystem of EMBL GEMs Capnocytophaga canimorsus Cc5, a genome-scale metabolic model of Capnocytophaga canimorsus Cc5: 31 reactions and 18 genes.
The model file names no subsystems; reactions are grouped by the subsystem or pathway that their identifiers have in BiGG, VMH, KEGG or MetaCyc, so a group may be only a fragment of its pathway.

1. Acetaldehyde reversible transport
   Acetaldehyde [extracellular space] ⇌ Acetaldehyde [cytosol]
   Genes: none (spontaneous)

2. L-asparate transport via proton symport (3 H)
   L-Aspartate [extracellular space] + 3 H+ [extracellular space] → L-Aspartate [cytosol] + 3 H+ [cytosol]
   Genes: WP_013996219.1

3. Benzoate transport (diffusion)
   Benzoate [extracellular space] ⇌ Benzoate [cytosol]
   Genes: none (spontaneous)

4. Choline transport via proton symport
   Choline [extracellular space] + H+ [extracellular space] ⇌ Choline [cytosol] + H+ [cytosol]

5. CO2 transporter via diffusion
   CO2 [extracellular space] ⇌ CO2 [cytosol]
   Genes: none (spontaneous)

6. Deoxyadenosine transport in via proton symport
   Deoxyadenosine [extracellular space] + H+ [extracellular space] → Deoxyadenosine [cytosol] + H+ [cytosol]
   Genes: WP_013996338.1

7. Deoxycytidine transport in via proton symport
   Deoxycytidine [extracellular space] + H+ [extracellular space] → Deoxycytidine [cytosol] + H+ [cytosol]
   Genes: WP_013996338.1

8. Deoxyuridine transport in via proton symport
   Deoxyuridine [extracellular space] + H+ [extracellular space] → Deoxyuridine [cytosol] + H+ [cytosol]
   Genes: WP_013996338.1

9. Fumarate transport via proton symport (3 H)
   Fumarate [extracellular space] + 3 H+ [extracellular space] → Fumarate [cytosol] + 3 H+ [cytosol]
   Genes: WP_013996219.1

10. D glucosamine 6 phosphate reversible uniport
   D-Glucosamine 6-phosphate [extracellular space] ⇌ D-Glucosamine 6-phosphate [cytosol]

11. D-glucose transport in via proton symport
   D-Glucose [extracellular space] + H+ [extracellular space] → D-Glucose [cytosol] + H+ [cytosol]
   Genes: WP_013996139.1

12. Glycolate transport via proton symport, reversible
   Glycolate [extracellular space] + H+ [extracellular space] ⇌ Glycolate [cytosol] + H+ [cytosol]

13. H2O transport via diffusion
   H2O [extracellular space] ⇌ H2O [cytosol]
   Genes: none (spontaneous)

14. H2St
   Hydrogen sulfide [extracellular space] ⇌ Hydrogen sulfide [cytosol]
   Genes: none (spontaneous)

15. Indole transport via proton symport, reversible
   H+ [extracellular space] + Indole [extracellular space] ⇌ H+ [cytosol] + Indole [cytosol]

16. Potassium reversible transport  via proton symport
   H+ [extracellular space] + Potassium [extracellular space] → H+ [cytosol] + Potassium [cytosol]
   Genes: WP_013998155.1 or (WP_013998154.1 and WP_013998155.1)

17. Lactose transport via proton symport
   H+ [extracellular space] + Lactose [extracellular space] ⇌ H+ [cytosol] + Lactose [cytosol]

18. Malate transport via proton symport (3 H)
   3 H+ [extracellular space] + L-Malate [extracellular space] → 3 H+ [cytosol] + L-Malate [cytosol]
   Genes: WP_013996219.1

19. Melibiose transport in via symport
   H+ [extracellular space] + Melibiose [extracellular space] → H+ [cytosol] + Melibiose [cytosol]

20. Sodium proton antiporter  HNA is 11
   Sodium [cytosol] + H+ [extracellular space] → H+ [cytosol] + Sodium [extracellular space]
   Genes: WP_013996633.1 or nhaC [WP_013996882_1] or WP_013997753.1 or CGC47_RS04050 [WP_013997754_1] or CGC47_RS04060 [WP_013997756_1] or WP_013997757.1 or CGC47_RS04070 [WP_013997758_1] or CGC47_RS04075 [WP_013997759_1] or WP_013997760.1

21. Ammonia reversible transport
   Ammonium [extracellular space] ⇌ Ammonium [cytosol]
   Genes: none (spontaneous)

22. NMN permease
   NMN [extracellular space] → NMN [cytosol]
   Genes: pnuC [WP_013998367_1]

23. O2 transport  diffusion
   O2 [extracellular space] ⇌ O2 [cytosol]
   Genes: none (spontaneous)

24. Phosphate reversible transport via symport
   H+ [extracellular space] + Phosphate [extracellular space] ⇌ H+ [cytosol] + Phosphate [cytosol]
   Genes: WP_013997313.1

25. L proline reversible transport via proton symport
   H+ [extracellular space] + L-Proline [extracellular space] ⇌ H+ [cytosol] + L-Proline [cytosol]
   Genes: WP_013996171.1

26. SO4t4 2
   2 Sodium [extracellular space] + Sulfate [extracellular space] → 2 Sodium [cytosol] + Sulfate [cytosol]
   Genes: WP_041913765.1

27. Succintate transport via proton symport (3 H)
   3 H+ [extracellular space] + Succinate [extracellular space] → 3 H+ [cytosol] + Succinate [cytosol]
   Genes: WP_013996219.1

28. Thiamine transport in via proton symport
   H+ [extracellular space] + Thiamin [extracellular space] → H+ [cytosol] + Thiamin [cytosol]

29. Urea transport via facilitate diffusion
   Urea [extracellular space] ⇌ Urea [cytosol]

30. Uridine transport in via proton symport
   H+ [extracellular space] + Uridine [extracellular space] → H+ [cytosol] + Uridine [cytosol]
   Genes: WP_013996338.1

31. Xanthosine transport in via proton symport
   H+ [extracellular space] + Xanthosine [extracellular space] ⇌ H+ [cytosol] + Xanthosine [cytosol]

Genes: WP_013996219.1, WP_013996338.1, WP_013996139.1, WP_013998155.1, WP_013998154.1, WP_013996633.1, nhaC, WP_013997753.1, CGC47_RS04050, CGC47_RS04060, WP_013997757.1, CGC47_RS04070, CGC47_RS04075, WP_013997760.1, pnuC, WP_013997313.1, WP_013996171.1, WP_041913765.1

Subsystem: Transport, extracellular